A KEGG organism pathway
Organism: Leptotrichia alba (Prokaryotes > Bacteria > Fusobacteriota > Leptotrichia)
Projected from a reference pathway through KEGG orthologs, so not all of it need apply to this organism.
Only part of this genome's gene assignments is listed here.

Genes:
* ligA (AB8B28_06170): DNA ligase (NAD+) [K01972; EC 6.5.1.2]
* dnaB (AB8B28_03635): replicative DNA helicase [K02314; EC 5.6.2.3]
* dnaG (AB8B28_02485): DNA primase [K02316; EC 2.7.7.101]
* dnaE (AB8B28_11440): DNA polymerase III subunit alpha [K02337; EC 2.7.7.7]
* dnaN (AB8B28_05660): DNA polymerase III subunit beta [K02338; EC 2.7.7.7]
* dnaX (AB8B28_03625): DNA polymerase III subunit gamma/tau [K02343; EC 2.7.7.7]

This pathway is DNA replication - Leptotrichia alba.
KEGG pathway lala03030
Class: Genetic Information Processing > Replication and repair

A complex network of interacting proteins and enzymes is required for DNA replication. Generally, DNA replication follows a multistep enzymatic pathway. At the DNA replication fork, a DNA helicase (DnaB or MCM complex) precedes the DNA synthetic machinery and unwinds the duplex parental DNA in cooperation with the SSB or RPA. On the leading strand, replication occurs continuously in a 5 to 3 direction, whereas on the lagging strand, DNA replication occurs discontinuously by synthesis and joining of short Okazaki fragments. In prokaryotes, the leading strand replication apparatus consists of a DNA polymerase (pol III core), a sliding clamp (beta), and a clamp loader (gamma delta complex). The DNA primase (DnaG) is needed to form RNA primers. Normally, during replication of the lagging-strand DNA template, an RNA primer is removed either by an RNase H or by the 5 to 3 exonuclease activity of DNA pol I, and the DNA ligase joins the Okazaki fragments. In eukaryotes, three DNA polymerases (alpha, delta, and epsilon) have been identified. DNA primase forms a permanent complex with DNA polymerase alpha. PCNA and RFC function as a clamp and a clamp loader. FEN 1 and RNase H1 remove the RNA from the Okazaki fragments and DNA ligase I joins the DNA.
